Vitamin B6 metabolism in Pelomonas saccharophila DSM 654
Subsystem of AGORA2 Pelomonas saccharophila DSM 654, a genome-scale metabolic model of Pelomonas saccharophila DSM 654, version 2.01. It holds 9 reactions and 7 genes.
Reactions are grouped by the subsystem they have in other AGORA2 strains.

reaction | equation | compartment | EC | gene rule | PMID
Erythrose 4-phosphate dehydrogenase | D-Erythrose 4-phosphate + H2O + NAD+ <-> 4-Phospho-D-erythronate + 2 H+ + NADH | cytoplasm | 1.2.1.72 | Pelomonas_saccharophila_DSM_654__.RAST.CDS.3112 or Pelomonas_saccharophila_DSM_654__.RAST.CDS.4178 | -
pyridoxine 5-phosphate synthase | 3-Amino-2-oxopropyl phosphate + 1-deoxy-D-xylulose 5-phosphate -> 2 H2O + H+ + Pyridoxine 5-phosphate + phosphate | cytoplasm | 2.6.99.2 | Pelomonas_saccharophila_DSM_654__.RAST.CDS.5018 | -
Pyridoxine 5-Phosphate Oxidase | O2 + Pyridoxine 5-phosphate -> Hydrogen peroxide + Pyridoxal 5-phosphate | cytoplasm | 1.4.3.5 | Pelomonas_saccharophila_DSM_654__.RAST.CDS.3256 | -
pyridoxine 5-phosphate oxidase (anaerboic | NAD+ + Pyridoxine 5-phosphate -> H+ + NADH + Pyridoxal 5-phosphate | cytoplasm | 1.4.3.5 | - | -
Pyridoxine biosynthesis glutamine amidotransferase | Glyceraldehyde 3-phosphate + L-glutamine + D-ribulose 5-phosphate(2-) -> L-glutamate + 3 H2O + H+ + phosphate + Pyridoxal 5-phosphate | cytoplasm | 2.4.2.- | - | -
O-Phospho-4-hydroxy-L-threonine:2-oxoglutarate aminotransferase | L-glutamate + 2-Oxo-3-hydroxy-4-phosphobutanoate <-> 2-Oxoglutarate + O-Phospho-4-hydroxy-L-threonine | cytoplasm | 2.6.1.52 | Pelomonas_saccharophila_DSM_654__.RAST.CDS.1794 | -
4-Hydroxy-L-threonine synthase | H2O + O-Phospho-4-hydroxy-L-threonine -> 4-Hydroxy-L-threonine + phosphate | cytoplasm | 4.2.3.1 | Pelomonas_saccharophila_DSM_654__.RAST.CDS.3597 | -
NAD-dependent threonine 4-phosphate dehydrogenase | NAD+ + O-Phospho-4-hydroxy-L-threonine <-> 2-Amino-3-oxo-4-phosphonooxybutyrate + H+ + NADH | cytoplasm | 1.1.1.262 | Pelomonas_saccharophila_DSM_654__.RAST.CDS.4877 | -
Pyridoxamine 5-Phosphate Oxidase | H2O + O2 + Pyridoxamine 5-phosphate -> Hydrogen peroxide + Ammonium + Pyridoxal 5-phosphate | cytoplasm | 1.4.3.5 | Pelomonas_saccharophila_DSM_654__.RAST.CDS.3256 | -

Genes: Pelomonas_saccharophila_DSM_654__.RAST.CDS.3597, Pelomonas_saccharophila_DSM_654__.RAST.CDS.3112, Pelomonas_saccharophila_DSM_654__.RAST.CDS.4178, Pelomonas_saccharophila_DSM_654__.RAST.CDS.1794, Pelomonas_saccharophila_DSM_654__.RAST.CDS.3256, Pelomonas_saccharophila_DSM_654__.RAST.CDS.5018, Pelomonas_saccharophila_DSM_654__.RAST.CDS.4877